SHOX2
Organism: Homo sapiens
Evidence: text mining, prediction, high-throughput screens or automatic expansion of pathway diagrams; not curated as such by hand
Identifier: O60902
Protein name: Short stature homeobox protein 2

Text-mined or predicted regulation:
- SHOX2 (Short stature homeobox protein 2) induces transcription of SHOX2 [ExTRI; PMID 23455426]
- TBX5 (T-box transcription factor TBX5) induces transcription of SHOX2 [GEREDB; PMID 20858598]
- Transcription factors without a cited paper, each regulates transcription of SHOX2: CTBP2, REST, SUZ12 [ENCODE-proximal]; CTCF, E2F1, E2F4, ETS1, HNF4A, VDR [PAZAR, DoRothEA confidence D]; CXXC4, PAX6 [ReMap, DoRothEA confidence D]